Organism: Gallionella capsiferriformans ES-2. Proteins placed by automatic annotation (unreviewed entries).

Sub-pathway: ADP-L-glycero-beta-D-manno-heptose from D-glycero-beta-D-manno-heptose 7-phosphate
Step 4 of 4: ADP-glyceromanno-heptose 6-epimerase (EC 5.1.3.20). Genes: hldD (Galf_1152, D9SF83)
  ADP-D-glycero-beta-D-manno-heptose = ADP-L-glycero-beta-D-manno-heptose [RHEA:17577]

Pathway: ADP-L-glycero-beta-D-manno-heptose biosynthesis (nucleotide-sugar biosynthesis) in Gallionella capsiferriformans ES-2.
